7-cyano-7-deazaguanine biosynthesis in Oxynema aestuarii AP17

Class: Purine metabolism. Proteins placed by automatic annotation (unreviewed entries).

Member: 6-carboxytetrahydropterin synthase (EC 4.1.2.50). Genes: HCG48_13690 (A0A6H1TY39)
  7,8-dihydroneopterin 3'-triphosphate + H2O = 6-carboxy-5,6,7,8-tetrahydropterin + triphosphate + acetaldehyde + 2 H(+) [RHEA:27966]
Member: 7-carboxy-7-deazaguanine synthase (EC 4.3.99.3). Genes: queE (HCG48_12320, A0A6H1TXE5)
  6-carboxy-5,6,7,8-tetrahydropterin + H(+) = 7-carboxy-7-carbaguanine + NH4(+) [RHEA:27974]
Member: 7-cyano-7-deazaguanine synthase (EC 6.3.4.20). Genes: queC (HCG48_07875, A0A6H1TWI1)
  7-carboxy-7-carbaguanine + NH4(+) + 2 ATP = 7-cyano-7-carbaguanine + 2 AMP + 2 diphosphate + 2 H(+) [RHEA:27982]
